Purine metabolism - Megasphaera massiliensis
KEGG pathway mmax00230
Organism: Megasphaera massiliensis (Prokaryotes > Bacteria > other Bacillota > Megasphaera)
The steps and any description are KEGG's general ones. This genome's genes are matched to them by orthology.
Class: Metabolism > Nucleotide metabolism

[De novo purine biosynthesis, PRPP + glutamine => IMP (module M00048, partly present)]
Step 1: 5-Phospho-alpha-D-ribose 1-diphosphate + L-Glutamine => 5-Phosphoribosylamine. 5-Phosphoribosylamine + Diphosphate + L-Glutamate <=> L-Glutamine + 5-Phospho-alpha-D-ribose 1-diphosphate + H2O (R01072, EC 2.4.2.14). Catalysed by amidophosphoribosyltransferase: purF (LCQ47_02450).
Step 2: 5-Phosphoribosylamine => 5'-Phosphoribosylglycinamide. ATP + 5-Phosphoribosylamine + Glycine <=> ADP + Orthophosphate + 5'-Phosphoribosylglycinamide (R04144, EC 6.3.4.13). Catalysed by phosphoribosylamine---glycine ligase: purD (LCQ47_02430).
Step 3: 5'-Phosphoribosylglycinamide => 5'-Phosphoribosyl-N-formylglycinamide. 10-Formyltetrahydrofolate + 5'-Phosphoribosylglycinamide <=> Tetrahydrofolate + 5'-Phosphoribosyl-N-formylglycinamide (R04325, EC 2.1.2.2). Catalysed by phosphoribosylglycinamide formyltransferase 1: purN (LCQ47_02440).
Step 4: 5'-Phosphoribosyl-N-formylglycinamide => 2-(Formamido)-N1-(5'-phosphoribosyl)acetamidine. ATP + 5'-Phosphoribosyl-N-formylglycinamide + L-Glutamine + H2O <=> ADP + Orthophosphate + 2-(Formamido)-N1-(5'-phosphoribosyl)acetamidine + L-Glutamate (R04463, EC 6.3.5.3). Catalysed by phosphoribosylformylglycinamidine synthase: LCQ47_08225.
Step 5: 2-(Formamido)-N1-(5'-phosphoribosyl)acetamidine => Aminoimidazole ribotide. ATP + 2-(Formamido)-N1-(5'-phosphoribosyl)acetamidine <=> ADP + Orthophosphate + Aminoimidazole ribotide (R04208, EC 6.3.3.1). Catalysed by phosphoribosylformylglycinamidine cyclo-ligase: purM (LCQ47_02445).
Step 6: Aminoimidazole ribotide => 5-Carboxyamino-1-(5-phospho-D-ribosyl)imidazole. Reaction R07404. No gene is listed for this step.
Step 7: 5-Carboxyamino-1-(5-phospho-D-ribosyl)imidazole <=> 1-(5-Phospho-D-ribosyl)-5-amino-4-imidazolecarboxylate (R07405, EC 5.4.99.18). Catalysed by 5-(carboxyamino)imidazole ribonucleotide mutase: purE (LCQ47_02455).
Step 8: 1-(5-Phospho-D-ribosyl)-5-amino-4-imidazolecarboxylate <=> 1-(5'-Phosphoribosyl)-5-amino-4-(N-succinocarboxamide)-imidazole. ATP + 1-(5-Phospho-D-ribosyl)-5-amino-4-imidazolecarboxylate + L-Aspartate <=> ADP + Orthophosphate + 1-(5'-Phosphoribosyl)-5-amino-4-(N-succinocarboxamide)-imidazole (R04591, EC 6.3.2.6). Catalysed by phosphoribosylaminoimidazole-succinocarboxamide synthase: LCQ47_02820.
Step 9: 1-(5'-Phosphoribosyl)-5-amino-4-(N-succinocarboxamide)-imidazole <=> 1-(5'-Phosphoribosyl)-5-amino-4-imidazolecarboxamide. 1-(5'-Phosphoribosyl)-5-amino-4-(N-succinocarboxamide)-imidazole <=> Fumarate + 1-(5'-Phosphoribosyl)-5-amino-4-imidazolecarboxamide (R04559, EC 4.3.2.2). Catalysed by adenylosuccinate lyase: purB (LCQ47_06820).
Step 10: 1-(5'-Phosphoribosyl)-5-amino-4-imidazolecarboxamide => 1-(5'-Phosphoribosyl)-5-formamido-4-imidazolecarboxamide. 10-Formyltetrahydrofolate + 1-(5'-Phosphoribosyl)-5-amino-4-imidazolecarboxamide <=> Tetrahydrofolate + 1-(5'-Phosphoribosyl)-5-formamido-4-imidazolecarboxamide (R04560, EC 2.1.2.3). Catalysed by phosphoribosylaminoimidazolecarboxamide formyltransferase / IMP cyclohydrolase: LCQ47_03970.
Step 11: 1-(5'-Phosphoribosyl)-5-formamido-4-imidazolecarboxamide <=> IMP. IMP + H2O <=> 1-(5'-Phosphoribosyl)-5-formamido-4-imidazolecarboxamide (R01127, EC 3.5.4.10). Catalysed by phosphoribosylaminoimidazolecarboxamide formyltransferase / IMP cyclohydrolase: LCQ47_03970.

[Guanine ribonucleotide biosynthesis, IMP => GDP,GTP (module M00050, partly present)]
Step 1: IMP => Xanthosine 5'-phosphate. IMP + NAD+ + H2O <=> Xanthosine 5'-phosphate + NADH + H+ (R01130, EC 1.1.1.205). Catalysed by IMP dehydrogenase: guaB (LCQ47_10345).
Step 2: Xanthosine 5'-phosphate => GMP. ATP + Xanthosine 5'-phosphate + Ammonia <=> AMP + Diphosphate + GMP (R01230, EC 6.3.5.2). Catalysed by GMP synthase (glutamine-hydrolysing): guaA (LCQ47_11010). Alternatively: ATP + Xanthosine 5'-phosphate + L-Glutamine + H2O <=> AMP + Diphosphate + GMP + L-Glutamate (R01231, EC 6.3.5.2). Catalysed by GMP synthase (glutamine-hydrolysing): guaA.
Step 3: GMP <=> GDP. ATP + GMP <=> ADP + GDP (R00332, EC 2.7.4.8). Catalysed by guanylate kinase: gmk (LCQ47_02630).
Step 4: GDP <=> GTP. Reaction R00330. No gene is listed for this step.

[Adenine ribonucleotide degradation, AMP => Urate (module M00958, partly present)]
Step 1: AMP => IMP. Reaction R00181. No gene is listed for this step.
Step 2: IMP => Inosine. IMP + H2O <=> Inosine + Orthophosphate (R01126, EC 3.1.3.5). Catalysed by 5'/3'-nucleotidase: surE (LCQ47_10370).
Step 3: From the substrate of step 1: AMP => Adenosine. AMP + H2O <=> Adenosine + Orthophosphate (R00183, EC 3.1.3.5). Catalysed by 5'/3'-nucleotidase: surE.
Step 4: Adenosine => Inosine. Adenosine + H2O <=> Inosine + Ammonia (R01560, EC 3.5.4.4). Catalysed by purine-nucleoside/S-methyl-5'-thioadenosine phosphorylase / adenosine deaminase: pgeF (LCQ47_09720).
Step 5: Inosine <=> Hypoxanthine. Inosine + Orthophosphate <=> Hypoxanthine + alpha-D-Ribose 1-phosphate (R01863, EC 2.4.2.1). Catalysed by purine-nucleoside phosphorylase: deoD (LCQ47_03490); purine-nucleoside/S-methyl-5'-thioadenosine phosphorylase / adenosine deaminase: pgeF.
Step 6: Hypoxanthine => Xanthine. Reaction R01768 or R01769. No gene is listed for this step.
Step 7: Xanthine => Urate. Reaction R02103 or R02107. No gene is listed for this step.

[Adenine ribonucleotide biosynthesis, IMP => ADP,ATP (module M00049, partly present)]
Step 1: IMP => N6-(1,2-Dicarboxyethyl)-AMP. GTP + IMP + L-Aspartate <=> GDP + Orthophosphate + N6-(1,2-Dicarboxyethyl)-AMP (R01135, EC 6.3.4.4). Catalysed by adenylosuccinate synthase: LCQ47_07975.
Step 2: N6-(1,2-Dicarboxyethyl)-AMP => AMP. N6-(1,2-Dicarboxyethyl)-AMP <=> Fumarate + AMP (R01083, EC 4.3.2.2). Catalysed by adenylosuccinate lyase: purB.
Step 3: AMP <=> ADP. ATP + AMP <=> 2 ADP (R00127, EC 2.7.4.3). Catalysed by adenylate kinase: LCQ47_05905.
Step 4: ADP <=> ATP. Reaction R00331. No gene is listed for this step.

[Guanine ribonucleotide degradation, GMP => Urate (module M00959, partly present)]
Step 1: GMP => Guanosine. GMP + H2O <=> Guanosine + Orthophosphate (R01227, EC 3.1.3.5). Catalysed by 5'/3'-nucleotidase: surE.
Step 2: Guanosine <=> Guanine. Guanosine + Orthophosphate <=> Guanine + alpha-D-Ribose 1-phosphate (R02147, EC 2.4.2.1). Catalysed by purine-nucleoside phosphorylase: deoD; purine-nucleoside/S-methyl-5'-thioadenosine phosphorylase / adenosine deaminase: pgeF.
Step 3: Guanine => Xanthine. Guanine + H2O <=> Xanthine + Ammonia (R01676, EC 3.5.4.3). Catalysed by guanine deaminase: LCQ47_08245.
Step 4: Xanthine => Urate. Reaction R02103 or R02107. No gene is listed for this step.

[Further reactions]
D-Ribose 5-phosphate => 5-Phospho-alpha-D-ribose 1-diphosphate. ATP + D-Ribose 5-phosphate <=> AMP + 5-Phospho-alpha-D-ribose 1-diphosphate (R01049, EC 2.7.6.1). Catalysed by ribose-phosphate pyrophosphokinase: LCQ47_09355.
Adenine => Hypoxanthine. Adenine + H2O <=> Hypoxanthine + Ammonia (R01244, EC 3.5.4.2). Catalysed by adenine deaminase: ade (LCQ47_02845).
Hypoxanthine => IMP. IMP + Diphosphate <=> Hypoxanthine + 5-Phospho-alpha-D-ribose 1-diphosphate (R01132, EC 2.4.2.8). Catalysed by hypoxanthine phosphoribosyltransferase: hpt (LCQ47_05325).
Adenine <=> Deoxyadenosine. Deoxyadenosine + Orthophosphate <=> Adenine + 2-Deoxy-D-ribose 1-phosphate (R02557, EC 2.4.2.1). Catalysed by purine-nucleoside phosphorylase: deoD.
dAMP <=> dADP. ATP + dAMP <=> ADP + dADP (R01547, EC 2.7.4.3). Catalysed by adenylate kinase: LCQ47_05905.
dAMP <=> Deoxyadenosine. dAMP + H2O <=> Deoxyadenosine + Orthophosphate (R02088, EC 3.1.3.5). Catalysed by 5'/3'-nucleotidase: surE.
Deoxyinosine <=> Hypoxanthine. Deoxyinosine + Orthophosphate <=> Hypoxanthine + 2-Deoxy-D-ribose 1-phosphate (R02748, EC 2.4.2.1). Catalysed by purine-nucleoside phosphorylase: deoD.
Adenosine <=> Adenine. Adenosine + Orthophosphate <=> Adenine + alpha-D-Ribose 1-phosphate (R01561, EC 2.4.2.1). Catalysed by purine-nucleoside phosphorylase: deoD; purine-nucleoside/S-methyl-5'-thioadenosine phosphorylase / adenosine deaminase: pgeF.
Xanthine => Xanthosine 5'-phosphate. Xanthosine 5'-phosphate + Diphosphate <=> Xanthine + 5-Phospho-alpha-D-ribose 1-diphosphate (R02142, EC 2.4.2.22, 2.4.2.8). Catalysed by hypoxanthine phosphoribosyltransferase: hpt; xanthine phosphoribosyltransferase: LCQ47_08220.
Xanthosine 5'-phosphate => Xanthosine. Xanthosine 5'-phosphate + H2O <=> Xanthosine + Orthophosphate (R02719, EC 3.1.3.5). Catalysed by 5'/3'-nucleotidase: surE.
Xanthosine <=> Xanthine. Xanthosine + Orthophosphate <=> Xanthine + alpha-D-Ribose 1-phosphate (R02297, EC 2.4.2.1). Catalysed by purine-nucleoside phosphorylase: deoD.
Carbamoyl phosphate => HCO3- + Ammonia. ATP + Ammonia + HCO3- <=> ADP + Carbamoyl phosphate + H2O (R00150, EC 2.7.2.2). Catalysed by carbamate kinase: LCQ47_07175.
ADP => dADP. dADP + Thioredoxin disulfide + H2O <=> Thioredoxin + ADP (R02017, EC 1.17.4.1). Catalysed by ribonucleoside-diphosphate reductase alpha chain: LCQ47_09855.
3',5'-Cyclic AMP => AMP. 3',5'-Cyclic AMP + H2O <=> AMP (R00191, EC 3.1.4.53). Catalysed by 3',5'-cyclic-AMP phosphodiesterase: LCQ47_01825.
ATP => dATP. ATP + Formate <=> dATP + CO2 + H2O (R11634, EC 1.1.98.6). Catalysed by ribonucleoside-triphosphate reductase (formate): nrdD (LCQ47_04430).
Guanine => GMP. GMP + Diphosphate <=> Guanine + 5-Phospho-alpha-D-ribose 1-diphosphate (R01229, EC 2.4.2.22, 2.4.2.8). Catalysed by hypoxanthine phosphoribosyltransferase: hpt; xanthine phosphoribosyltransferase: LCQ47_08220.
GDP => dGDP. dGDP + Thioredoxin disulfide + H2O <=> GDP + Thioredoxin (R02019, EC 1.17.4.1). Catalysed by ribonucleoside-diphosphate reductase alpha chain: LCQ47_09855.
dGTP => dGMP. dGTP + H2O <=> dGMP + Diphosphate (R01855, EC 3.6.1.-). Catalysed by XTP/dITP diphosphohydrolase: LCQ47_02670.
dGMP <=> Deoxyguanosine. dGMP + H2O <=> Deoxyguanosine + Orthophosphate (R01968, EC 3.1.3.5). Catalysed by 5'/3'-nucleotidase: surE.
dGMP <=> dGDP. ATP + dGMP <=> ADP + dGDP (R02090, EC 2.7.4.8). Catalysed by guanylate kinase: gmk.
N6-Succino-2-amino-2'-deoxyadenylate => dZMP. N6-Succino-2-amino-2'-deoxyadenylate <=> dZMP + Fumarate (R12851, EC 4.3.2.2). Catalysed by adenylosuccinate lyase: purB.
dZMP => dZDP. dZMP + ATP <=> dZDP + ADP (R12852, EC 2.7.4.8). Catalysed by guanylate kinase: gmk.
Deoxyguanosine <=> Guanine. Deoxyguanosine + Orthophosphate <=> Guanine + 2-Deoxy-D-ribose 1-phosphate (R01969, EC 2.4.2.1). Catalysed by purine-nucleoside phosphorylase: deoD.
GTP => Guanosine 3'-diphosphate 5'-triphosphate. ATP + GTP <=> AMP + Guanosine 3'-diphosphate 5'-triphosphate (R00429, EC 2.7.6.5). Catalysed by GTP diphosphokinase / guanosine-3',5'-bis(diphosphate) 3'-diphosphatase: LCQ47_00435; GTP pyrophosphokinase: LCQ47_04825.
Guanosine 3'-diphosphate 5'-triphosphate <=> Guanosine 3',5'-bis(diphosphate). Guanosine 3'-diphosphate 5'-triphosphate + H2O <=> Guanosine 3',5'-bis(diphosphate) + Orthophosphate (R03409, EC 3.6.1.11, 3.6.1.40). Catalysed by exopolyphosphatase / guanosine-5'-triphosphate,3'-diphosphate pyrophosphatase: LCQ47_02800, ppx (LCQ47_02805), LCQ47_05335.
Guanosine 3',5'-bis(diphosphate) <=> GDP. Guanosine 3',5'-bis(diphosphate) + H2O <=> GDP + Diphosphate (R00336, EC 3.1.7.2). Catalysed by GTP diphosphokinase / guanosine-3',5'-bis(diphosphate) 3'-diphosphatase: LCQ47_00435.
GTP => dGTP. GTP + Formate <=> dGTP + CO2 + H2O (R11633, EC 1.1.98.6). Catalysed by ribonucleoside-triphosphate reductase (formate): nrdD.
ITP => IMP. ITP + H2O <=> IMP + Diphosphate (R00720, EC 3.6.1.66). Catalysed by XTP/dITP diphosphohydrolase: LCQ47_02670.
ADP-ribose => D-Ribose 5-phosphate. ADP-ribose + H2O <=> AMP + D-Ribose 5-phosphate (R01054, EC 3.6.1.13, 3.6.1.-). Catalysed by ADP-ribose diphosphatase: LCQ47_00565.
alpha-D-Ribose 1-phosphate <=> D-Ribose 5-phosphate (R01057, EC 5.4.2.2, 5.4.2.7). Catalysed by phosphoglucomutase: LCQ47_02115; phosphopentomutase: LCQ47_00570.
XTP => Xanthosine 5'-phosphate. XTP + H2O <=> Xanthosine 5'-phosphate + Diphosphate (R02720, EC 3.6.1.66). Catalysed by XTP/dITP diphosphohydrolase: LCQ47_02670.
dITP => 2'-Deoxyinosine 5'-phosphate. dITP + H2O <=> 2'-Deoxyinosine 5'-phosphate + Diphosphate (R03531, EC 3.6.1.66). Catalysed by XTP/dITP diphosphohydrolase: LCQ47_02670.
3'-AMP => Adenosine. 3'-AMP + H2O <=> Adenosine + Orthophosphate (R01562, EC 3.1.3.6). Catalysed by 5'/3'-nucleotidase: surE.
Guanosine 3'-phosphate => Guanosine. Guanosine 3'-phosphate + H2O <=> Guanosine + Orthophosphate (R02148, EC 3.1.3.6). Catalysed by 5'/3'-nucleotidase: surE.
Sulfate => Adenylyl sulfate. ATP + Sulfate <=> Diphosphate + Adenylyl sulfate (R00529, EC 2.7.7.4). Catalysed by sulfate adenylyltransferase subunit 1: LCQ47_01145.

[Modules complete in this genome]
PRPP biosynthesis, ribose-5P => PRPP (M00005)
